# Fructose and mannose metabolism - Sulfurospirillum diekertiae SL2-1
KEGG pathway suls00051
Organism: Sulfurospirillum diekertiae SL2-1 (Prokaryotes > Bacteria > Campylobacterota > Sulfurospirillum)
The steps and any description are KEGG's general ones. This genome's genes are matched to them by orthology.
Class: Metabolism > Carbohydrate metabolism

## GDP-6-deoxy-Tal biosynthesis, GDP-Man => GDP-6-deoxy-Tal (module M01019, complete in this genome)
1) GDP-mannose => GDP-4-dehydro-6-deoxy-D-mannose. GDP-mannose <=> GDP-4-dehydro-6-deoxy-D-mannose + H2O (R00888, EC 4.2.1.47). Catalysed by GDPmannose 4,6-dehydratase: Sdiek1_2359.
2) GDP-4-dehydro-6-deoxy-D-mannose => GDP-6-deoxy-D-talose. GDP-6-deoxy-D-talose + NAD+ <=> GDP-4-dehydro-6-deoxy-D-mannose + NADH + H+ (R03396, EC 1.1.1.135). Catalysed by GDP-6-deoxy-D-talose 4-dehydrogenase: Sdiek1_2358. Alternatively: GDP-6-deoxy-D-talose + NADP+ <=> GDP-4-dehydro-6-deoxy-D-mannose + NADPH + H+ (R03398, EC 1.1.1.135). Catalysed by GDP-6-deoxy-D-talose 4-dehydrogenase: Sdiek1_2358.

## GDP-Man biosynthesis, Man => GDP-Man (module M01015, partly present)
1) D-Mannose => D-Mannose 6-phosphate. Reaction R01326. No gene is listed for this step.
2) D-Mannose 6-phosphate <=> D-Mannose 1-phosphate (R01818, EC 5.4.2.8). Catalysed by phosphomannomutase / phosphoglucomutase: Sdiek1_2307.
3) D-Mannose 1-phosphate => GDP-mannose. GTP + D-Mannose 1-phosphate <=> Diphosphate + GDP-mannose (R00885, EC 2.7.7.13). Catalysed by mannose-1-phosphate guanylyltransferase: Sdiek1_2378.

## Further reactions
- D-Fructose 1,6-bisphosphate => D-Fructose 6-phosphate. D-Fructose 1,6-bisphosphate + H2O <=> D-Fructose 6-phosphate + Orthophosphate (R00762, EC 3.1.3.11). Catalysed by fructose-1,6-bisphosphatase I: Sdiek1_0810.
- D-Fructose 1,6-bisphosphate <=> D-Glyceraldehyde 3-phosphate. D-Fructose 1,6-bisphosphate <=> Glycerone phosphate + D-Glyceraldehyde 3-phosphate (R01068, EC 4.1.2.13). Catalysed by fructose-bisphosphate aldolase, class II: Sdiek1_1783.
- D-Glyceraldehyde 3-phosphate <=> Glycerone phosphate (R01015, EC 5.3.1.1). Catalysed by triosephosphate isomerase (TIM): Sdiek1_0534.
- D-Fructose 1-phosphate <=> Glycerone phosphate + D-Glyceraldehyde (R02568, EC 4.1.2.13). Catalysed by fructose-bisphosphate aldolase, class II: Sdiek1_1783.
- D-Allose 6-phosphate <=> D-Allulose 6-phosphate (R09030, EC 5.3.1.6). Catalysed by ribose 5-phosphate isomerase B: Sdiek1_1175.

## Modules complete in this genome
- GDP-6-deoxy-Tal biosynthesis, GDP-Man => GDP-6-deoxy-Tal (M01019)
